Organism: Marchantia polymorpha
Source: MapMan bin assignment (MapMan store resource 538)

Catalytic component CDKC-1/CTK1 (2):
mapoly0027s0185, mapoly0124s0024

Regulatory component CYCT (1):
mapoly0007s0068

MapMan bin: RNA biosynthesis > RNA polymerase II-dependent transcription > RNA polymerase-II phosphorylation/dephosphorylation > CTDK-I protein kinase complex
Identifier: 15.3.2.1
Parent bin: RNA biosynthesis > RNA polymerase II-dependent transcription > RNA polymerase-II phosphorylation/dephosphorylation
Child terms with annotated genes: RNA biosynthesis > RNA polymerase II-dependent transcription > RNA polymerase-II phosphorylation/dephosphorylation > CTDK-I protein kinase complex > catalytic component CDKC-1/CTK1 (2); RNA biosynthesis > RNA polymerase II-dependent transcription > RNA polymerase-II phosphorylation/dephosphorylation > CTDK-I protein kinase complex > regulatory component CYCT (1)
